D-gluconate degradation in Mionectes macconnelli

Class: Carbohydrate acid metabolism. Proteins placed by automatic annotation (unreviewed entries).

Member: gluconokinase (EC 2.7.1.12). Genes: Idnk (MIOMAC_R08912, A0A7K5KDM2)
  D-gluconate + ATP = 6-phospho-D-gluconate + ADP + H(+) [RHEA:19433]
